XMP biosynthesis via de novo pathway in Noviherbaspirillum saxi

Class: Purine metabolism. Proteins placed by automatic annotation (unreviewed entries).

Sub-pathway: XMP from IMP
Step 1 of 1: IMP dehydrogenase (EC 1.1.1.205). Genes: guaB (D3871_18555, A0A3A3FIV5)
  IMP + NAD(+) + H2O = XMP + NADH + H(+) [RHEA:11708]
